Organism: Caenorhabditis nigoni. Proteins placed by automatic annotation (unreviewed entries).

Member: ribonucleoside-diphosphate reductase (EC 1.17.4.1). Genes: Cni-rnr-1 (B9Z55_010900, A0A2G5UHR0)
  a 2'-deoxyribonucleoside 5'-diphosphate + [thioredoxin]-disulfide + H2O = a ribonucleoside 5'-diphosphate + [thioredoxin]-dithiol [RHEA:23252]

Pathway: DNA replication (genetic information processing) in Caenorhabditis nigoni.
